One subsystem of Gut microbiome atlas model msp_0029, a genome-scale metabolic model of [Eubacterium] eligens (metagenomic species pangenome msp_0029): 3 reactions.
The model file names no subsystems; reactions are grouped by the subsystem or pathway that their identifiers have in BiGG, VMH, KEGG or MetaCyc, so a group may be only a fragment of its pathway.

reaction | equation | compartment | EC | gene rule | PMID
myo-Inositol 1-phosphate phosphahydrolase | H2O + Inositol 1-phosphate -> Phosphate + H+ + L-Inositol | cytosol | 3.1.3.25 | - | -
myo-Inositol 4-phosphate phosphahydrolase | H2O + Inositol 4-phosphate -> Phosphate + H+ + L-Inositol | cytosol | 3.1.3.25 | - | -
2,4,6/3,5-Pentahydroxycyclohexanone hydro-lyase | 2-Inosose -> H2O + DKDI | cytosol | 4.2.1.44 | - | -

Subsystem: Inositol phosphate metabolism